Organism: Nonlabens arenilitoris. Proteins placed by automatic annotation (unreviewed entries).

Sub-pathway: GMP from XMP (L-Gln route)
Step 1 of 1: GMP synthase (glutamine-hydrolyzing) (EC 6.3.5.2). Genes: guaA (BST92_14685, A0A2S7UDY2)
  XMP + L-glutamine + ATP + H2O = GMP + L-glutamate + AMP + diphosphate + 2 H(+) [RHEA:11680]

Pathway: GMP biosynthesis (purine metabolism) in Nonlabens arenilitoris.
